Unassigned in Bifidobacterium longum ERR2221409
Subsystem of AGORA2 Bifidobacterium longum ERR2221409, a genome-scale metabolic model of Bifidobacterium longum ERR2221409, version 2.01. It holds 3 reactions and 2 genes.

1. ATP:(R)-Glycerate 3-Phosphotransferase Ec:2.7.1.31
   ATP + D-glycerate -> 3-Phospho-D-glycerate + ADP + H+  (cytosol)
   Genes: ERR2221409.contigs.RAST.CDS.1153

2. Isocitrate:NADP+ Oxidoreductase (Decarboxylating) Ec:1.1.1.42
   Isocitrate + NADP+ <-> oxalatosuccinate(3-) + H+ + NADPH  (cytosol)
   Genes: ERR2221409.contigs.RAST.CDS.172

3. Oxalosuccinate:NADP+ Oxidoreductase (Decarboxylating) Ec:1.1.1.42
   oxalatosuccinate(3-) + H+ -> 2-Oxoglutarate + CO2  (cytosol)
   Genes: ERR2221409.contigs.RAST.CDS.172

Genes: ERR2221409.contigs.RAST.CDS.172, ERR2221409.contigs.RAST.CDS.1153